Clusters of the STRING functional association network
Organism: Francisella endosymbiont
Each line gives the genes, then the name.

rsmI (rRNA (cytidine-2'-O-)-methyltransferase); hfq (GTPase HflX); ORM38694.1 (DNA-binding protein HU); rlmH (23S rRNA (pseudouridine(1915)-N(3))-methyltransferase RlmH); ORM38458.1 (Hypothetical protein) -> rRNA methylation, and Chromosome condensation
A2G94_00080 (Type I methionyl aminopeptidase); ORM39094.1 (5'-methylthioadenosine/S-adenosylhomocysteine nucleosidase); A2G94_00705 (MFS transporter); metK (Methionine adenosyltransferase); A2G94_07370 (Sodium:proton antiporter); ORM38476.1 (tryptophan--tRNA ligase) -> Mixed, incl. Carbohydrate derivative catabolic process, and Sulfur metabolism
murE (UDP-N-acetylmuramoylalanyl-D-glutamate--2, 6-diaminopimelate ligase); murF (UDP-N-acetylmuramoylalanyl-D-glutamyl-2, 6-diaminopimelate--D-alanyl-D); ORM39113.1 (UDP-N-acetylmuramate:L-alanyl-gamma-D-glutamyl- meso-diaminopimelate l); mraY (phospho-N-acetylmuramoyl-pentapeptide- transferase); murD (UDP-N-acetylmuramoylalanine--D-glutamate ligase); ftsW (Cell division protein FtsW); ORM39153.1 (Cell division protein FtsL); ORM39154.1 (Cell division protein); ftsB (Cell division protein); A2G94_00690 (Glycine C-acetyltransferase); alr (Glutathione S-transferase); ORM39246.1 (D-alanyl-D-alanine carboxypeptidase); ORM39266.1 (Peptidylprolyl isomerase); ttcA (tRNA 2-thiocytidine(32) synthetase TtcA); ORM39268.1 (Thioesterase); ORM39269.1 (Hypothetical protein); ORM39270.1 (D-alanyl-D-alanine carboxypeptidase); ORM39271.1 (glutamyl-tRNA amidotransferase); ORM39276.1 (D-alanyl-D-alanine carboxypeptidase); murC (UDP-N-acetylmuramate--L-alanine ligase); ddl (D-alanyl-alanine synthetase A); ORM38891.1 (Cell division protein FtsQ); ftsA (Cell division protein FtsA); ftsZ (Cell division protein FtsZ); murJ (Lipid II flippase MurJ); A2G94_03390 (Outer membrane lipoprotein carrier protein LolA); ORM39061.1 (UDP-N-acetylglucosamine 1-carboxyvinyltransferase); murB (UDP-N-acetylenolpyruvoylglucosamine reductase); A2G94_04525 (Short-chain dehydrogenase); murI (Glutamate racemase); murG (Undecaprenyl-PP-MurNAc-pentapeptide-UDPGlcNAc GlcNAc transferase); anmK (Transposase); ORM38517.1 (Cell division protein); A2G94_06635 (Pyrroline-5-carboxylate reductase); A2G94_07115 (Phosphoesterase); murQ (Hypothetical protein) -> Aminoglycan metabolic process, and Cell division site
murE (UDP-N-acetylmuramoylalanyl-D-glutamate--2, 6-diaminopimelate ligase); murF (UDP-N-acetylmuramoylalanyl-D-glutamyl-2, 6-diaminopimelate--D-alanyl-D); ORM39113.1 (UDP-N-acetylmuramate:L-alanyl-gamma-D-glutamyl- meso-diaminopimelate l); mraY (phospho-N-acetylmuramoyl-pentapeptide- transferase); murD (UDP-N-acetylmuramoylalanine--D-glutamate ligase); ftsW (Cell division protein FtsW); ORM39153.1 (Cell division protein FtsL); ORM39154.1 (Cell division protein); ftsB (Cell division protein); A2G94_00690 (Glycine C-acetyltransferase); alr (Glutathione S-transferase); murC (UDP-N-acetylmuramate--L-alanine ligase); ddl (D-alanyl-alanine synthetase A); ORM38891.1 (Cell division protein FtsQ); ftsA (Cell division protein FtsA); ftsZ (Cell division protein FtsZ); murJ (Lipid II flippase MurJ); A2G94_03390 (Outer membrane lipoprotein carrier protein LolA); ORM39061.1 (UDP-N-acetylglucosamine 1-carboxyvinyltransferase); murB (UDP-N-acetylenolpyruvoylglucosamine reductase); A2G94_04525 (Short-chain dehydrogenase); murI (Glutamate racemase); murG (Undecaprenyl-PP-MurNAc-pentapeptide-UDPGlcNAc GlcNAc transferase); anmK (Transposase); ORM38517.1 (Cell division protein); A2G94_06635 (Pyrroline-5-carboxylate reductase); A2G94_07115 (Phosphoesterase); murQ (Hypothetical protein) -> Aminoglycan metabolic process, and Cell division site
murE (UDP-N-acetylmuramoylalanyl-D-glutamate--2, 6-diaminopimelate ligase); murF (UDP-N-acetylmuramoylalanyl-D-glutamyl-2, 6-diaminopimelate--D-alanyl-D); ORM39113.1 (UDP-N-acetylmuramate:L-alanyl-gamma-D-glutamyl- meso-diaminopimelate l); mraY (phospho-N-acetylmuramoyl-pentapeptide- transferase); murD (UDP-N-acetylmuramoylalanine--D-glutamate ligase); ftsW (Cell division protein FtsW); ORM39153.1 (Cell division protein FtsL); ORM39154.1 (Cell division protein); ftsB (Cell division protein); alr (Glutathione S-transferase); murC (UDP-N-acetylmuramate--L-alanine ligase); ddl (D-alanyl-alanine synthetase A); ORM38891.1 (Cell division protein FtsQ); ftsA (Cell division protein FtsA); ftsZ (Cell division protein FtsZ); murJ (Lipid II flippase MurJ); A2G94_03390 (Outer membrane lipoprotein carrier protein LolA); ORM39061.1 (UDP-N-acetylglucosamine 1-carboxyvinyltransferase); murB (UDP-N-acetylenolpyruvoylglucosamine reductase); murG (Undecaprenyl-PP-MurNAc-pentapeptide-UDPGlcNAc GlcNAc transferase); ORM38517.1 (Cell division protein) -> Cell cycle, and D-Alanine metabolism
murE (UDP-N-acetylmuramoylalanyl-D-glutamate--2, 6-diaminopimelate ligase); murF (UDP-N-acetylmuramoylalanyl-D-glutamyl-2, 6-diaminopimelate--D-alanyl-D); ORM39113.1 (UDP-N-acetylmuramate:L-alanyl-gamma-D-glutamyl- meso-diaminopimelate l); mraY (phospho-N-acetylmuramoyl-pentapeptide- transferase); murD (UDP-N-acetylmuramoylalanine--D-glutamate ligase); ftsW (Cell division protein FtsW); ORM39154.1 (Cell division protein); murC (UDP-N-acetylmuramate--L-alanine ligase); ORM39061.1 (UDP-N-acetylglucosamine 1-carboxyvinyltransferase); murB (UDP-N-acetylenolpyruvoylglucosamine reductase); murG (Undecaprenyl-PP-MurNAc-pentapeptide-UDPGlcNAc GlcNAc transferase) -> Cell wall biogenesis
murE (UDP-N-acetylmuramoylalanyl-D-glutamate--2, 6-diaminopimelate ligase); murF (UDP-N-acetylmuramoylalanyl-D-glutamyl-2, 6-diaminopimelate--D-alanyl-D); mraY (phospho-N-acetylmuramoyl-pentapeptide- transferase); murD (UDP-N-acetylmuramoylalanine--D-glutamate ligase); murC (UDP-N-acetylmuramate--L-alanine ligase); murG (Undecaprenyl-PP-MurNAc-pentapeptide-UDPGlcNAc GlcNAc transferase) -> Mur ligase family, glutamate ligase domain, and UDP-glycosyltransferase activity
ORM39153.1 (Cell division protein FtsL); ftsB (Cell division protein); ORM38891.1 (Cell division protein FtsQ); ftsA (Cell division protein FtsA); ftsZ (Cell division protein FtsZ); ORM38517.1 (Cell division protein) -> Cell division site
A2G94_00690 (Glycine C-acetyltransferase); A2G94_04525 (Short-chain dehydrogenase); anmK (Transposase); A2G94_07115 (Phosphoesterase); murQ (Hypothetical protein) -> 1,6-anhydro-N-acetyl-beta-muramic acid metabolic process, and Hydrolase activity, hydrolyzing O-glycosyl compounds
ORM39266.1 (Peptidylprolyl isomerase); ttcA (tRNA 2-thiocytidine(32) synthetase TtcA); ORM39268.1 (Thioesterase); ORM39269.1 (Hypothetical protein); ORM39271.1 (glutamyl-tRNA amidotransferase) -> Mixed, incl. tRNA thio-modification, and Transglycosylase SLT domain
rpsO (30S ribosomal protein S15); rpsF (Transposase); rpsR (30S ribosomal protein S18); rpsU-2 (30S ribosomal protein S21); efp (Elongation factor P); rpmH (Ribonuclease P protein component); rpsL (30S ribosomal protein S12); rplC (50S ribosomal protein L3); rplW (50S ribosomal protein L23); rplF (50S ribosomal protein L6); rplR (50S ribosomal protein L18); rpmE (50S ribosomal protein L31); rplY (50S ribosomal protein L25); rpmI (50S ribosomal protein L35); ORM38786.1 (Hypothetical protein) -> rRNA-binding, and Ribosomal small subunit binding
psd (Phosphatidylserine decarboxylase); ORM39136.1 (DNA-binding protein); A2G94_00655 (Nicotinamide mononucleotide transporter); ispD (2-C-methyl-D-erythritol 4-phosphate cytidylyltransferase); ispF (Glycerophosphoryl diester phosphodiesterase); ORM39265.1 (Octaprenyl diphosphate synthase); ORM38873.1 (Carboxylesterase); A2G94_02665 (Hypothetical protein); ORM38879.1 (Gamma carbonic anhydrase family protein); ORM38880.1 (Outer membrane lipoprotein LolB); ispE (4-(cytidine 5'-diphospho)-2-C-methyl-D-erythritol kinase); A2G94_02720 (Glutathione synthase); uppS (UDP pyrophosphate synthase); ORM38936.1 (Phosphatidate cytidylyltransferase); ORM38938.1 (CDP-diacylglycerol--glycerol-3-phosphate 3-phosphatidyltransferase); ispH (4-hydroxy-3-methylbut-2-enyl diphosphate reductase); ORM39013.1 (CDP-alcohol phosphatidyltransferase); dxs (1-deoxy-D-xylulose-5-phosphate synthase); A2G94_04235 (Hypothetical protein); A2G94_04740 (Mechanosensitive ion channel protein MscS); ispG (Polyphenol oxidase); ORM38582.1 (Octaprenyl-diphosphate synthase); ORM38583.1 (Phosphatidylcholine synthase); dxr (1-deoxy-D-xylulose 5-phosphate reductoisomerase); A2G94_07245 (Hypothetical protein) -> Terpenoid backbone biosynthesis, and Glycerophospholipid metabolism
ispD (2-C-methyl-D-erythritol 4-phosphate cytidylyltransferase); ispF (Glycerophosphoryl diester phosphodiesterase); ORM39265.1 (Octaprenyl diphosphate synthase); ispE (4-(cytidine 5'-diphospho)-2-C-methyl-D-erythritol kinase); uppS (UDP pyrophosphate synthase); ispH (4-hydroxy-3-methylbut-2-enyl diphosphate reductase); dxs (1-deoxy-D-xylulose-5-phosphate synthase); ispG (Polyphenol oxidase); ORM38582.1 (Octaprenyl-diphosphate synthase); dxr (1-deoxy-D-xylulose 5-phosphate reductoisomerase) -> Terpenoid backbone biosynthesis
ispD (2-C-methyl-D-erythritol 4-phosphate cytidylyltransferase); ispF (Glycerophosphoryl diester phosphodiesterase); ispE (4-(cytidine 5'-diphospho)-2-C-methyl-D-erythritol kinase); ispH (4-hydroxy-3-methylbut-2-enyl diphosphate reductase); ispG (Polyphenol oxidase) -> Isopentenyl diphosphate metabolic process
rpsF (Transposase); rpsR (30S ribosomal protein S18); efp (Elongation factor P); rpsL (30S ribosomal protein S12); rplC (50S ribosomal protein L3); rplW (50S ribosomal protein L23); rplF (50S ribosomal protein L6); rplY (50S ribosomal protein L25); rpmI (50S ribosomal protein L35) -> rRNA-binding, and Translation elongation factor activity
psd (Phosphatidylserine decarboxylase); ORM39136.1 (DNA-binding protein); A2G94_00655 (Nicotinamide mononucleotide transporter); ORM38873.1 (Carboxylesterase); A2G94_02720 (Glutathione synthase); ORM38936.1 (Phosphatidate cytidylyltransferase); ORM38938.1 (CDP-diacylglycerol--glycerol-3-phosphate 3-phosphatidyltransferase); ORM39013.1 (CDP-alcohol phosphatidyltransferase); A2G94_04235 (Hypothetical protein); ORM38583.1 (Phosphatidylcholine synthase); A2G94_07245 (Hypothetical protein) -> Glycerophospholipid metabolism
psd (Phosphatidylserine decarboxylase); ORM38936.1 (Phosphatidate cytidylyltransferase); ORM38938.1 (CDP-diacylglycerol--glycerol-3-phosphate 3-phosphatidyltransferase); ORM39013.1 (CDP-alcohol phosphatidyltransferase); ORM38583.1 (Phosphatidylcholine synthase) -> CDP-alcohol phosphatidyltransferase, and Phospholipid metabolism
ORM39229.1 (tRNA threonylcarbamoyladenosine biosynthesis protein TsaB); A2G94_01375 (Lysophospholipase); cmk (Short chain dehydrogenase); ORM39260.1 (23S rRNA pseudouridylate synthase B); ORM39261.1 (Chloroquine resistance protein); ORM39262.1 (Alanine acetyltransferase); ORM39263.1 (Hypothetical protein); ORM39264.1 (Hypothetical protein); ORM38887.1 (Translation factor Sua5); ORM38976.1 (tRNA threonylcarbamoyladenosine biosynthesis protein TsaE); der (Hypothetical protein); ORM39063.1 (Hypothetical protein); ORM39081.1 (Hypothetical protein); ORM38438.1 (Hypothetical protein); tsaD (N(6)-L-threonylcarbamoyladenine synthase TsaD); ORM38440.1 (Fatty acid desaturase) -> Mixed, incl. tRNA threonylcarbamoyladenosine modification, and RNA pseudouridylate synthase
cmk (Short chain dehydrogenase); ORM39260.1 (23S rRNA pseudouridylate synthase B); ORM39261.1 (Chloroquine resistance protein); ORM39262.1 (Alanine acetyltransferase); ORM39263.1 (Hypothetical protein); ORM39264.1 (Hypothetical protein); der (Hypothetical protein) -> Mixed, incl. RNA pseudouridylate synthase, and Acetyltransferase activity
ORM39229.1 (tRNA threonylcarbamoyladenosine biosynthesis protein TsaB); A2G94_01375 (Lysophospholipase); ORM38887.1 (Translation factor Sua5); ORM38976.1 (tRNA threonylcarbamoyladenosine biosynthesis protein TsaE); tsaD (N(6)-L-threonylcarbamoyladenine synthase TsaD) -> tRNA threonylcarbamoyladenosine modification
glmU (Glucosamine-1-phosphate N-acetyltransferase); glmS (Glutamine--fructose-6-phosphate aminotransferase); ORM39174.1 (Multidrug transporter); ORM39175.1 (Fructokinase); ORM39228.1 (N-acetylglucosamine-6-phosphate deacetylase); ORM39285.1 (UTP--glucose-1-phosphate uridylyltransferase); glpX (Alpha/beta hydrolase); ORM39037.1 (Mannose-6-phosphate isomerase); A2G94_05315 (Haloacid dehalogenase); ORM38741.1 (Hypothetical protein); ORM38742.1 (Hypothetical protein); A2G94_05365 (Hypothetical protein); A2G94_05540 (Choloylglycine hydrolase); ORM38768.1 (Hypothetical protein); ORM38600.1 (Phosphomannomutase); ORM38534.1 (Glycosyl transferase); ORM38535.1 (Glycosyl transferase family 1); ORM38536.1 (Glycosyl transferase); ORM38537.1 (Glycosyl transferase); ORM38538.1 (Glycosyl transferase); ORM38539.1 (Hypothetical protein); ORM38540.1 (Hypothetical protein); ORM38541.1 (Hypothetical protein); ORM38542.1 (Teichoic acid ABC transporter permease); ORM38544.1 (Glycosyl transferase); A2G94_06385 (Aminotransferase); A2G94_06395 (UDP-2,4-diacetamido-2,4, 6-trideoxy-beta-L-altropyranose hydrolase); ORM38550.1 (UDP-4-amino-4, 6-dideoxy-N-acetyl-beta-L-altrosamine transaminase); ORM38551.1 (UDP-N-acetylglucosamine 4,6-dehydratase (inverting)); ORM38602.1 (dTDP-glucose 4,6-dehydratase); ORM38552.1 (NAD(P)-dependent oxidoreductase); ORM38553.1 (dTDP-4-dehydrorhamnose 3,5-epimerase); ORM38554.1 (Glucose-1-phosphate thymidylyltransferase); fcl (GDP-fucose synthetase); gmd (GDP-mannose 4,6-dehydratase); ORM38557.1 (Mannose-1-phosphate guanylyltransferase/mannose-6-phosphate isomerase); ORM38558.1 (NAD-dependent epimerase); ORM38559.1 (Capsular biosynthesis protein); ORM38560.1 (Hypothetical protein); ORM38561.1 (Hypothetical protein); ORM38562.1 (Hypothetical protein); ORM38564.1 (dTDP-glucose 4,6-dehydratase); glmM (Hypothetical protein) -> Mixed, incl. O-Antigen nucleotide sugar biosynthesis, and Glycosyl transferase family 2
glmU (Glucosamine-1-phosphate N-acetyltransferase); glmS (Glutamine--fructose-6-phosphate aminotransferase); ORM39174.1 (Multidrug transporter); ORM39175.1 (Fructokinase); ORM39228.1 (N-acetylglucosamine-6-phosphate deacetylase); ORM39285.1 (UTP--glucose-1-phosphate uridylyltransferase); glpX (Alpha/beta hydrolase); ORM39037.1 (Mannose-6-phosphate isomerase); A2G94_05365 (Hypothetical protein); A2G94_05540 (Choloylglycine hydrolase); ORM38768.1 (Hypothetical protein); ORM38600.1 (Phosphomannomutase); A2G94_06385 (Aminotransferase); A2G94_06395 (UDP-2,4-diacetamido-2,4, 6-trideoxy-beta-L-altropyranose hydrolase); ORM38550.1 (UDP-4-amino-4, 6-dideoxy-N-acetyl-beta-L-altrosamine transaminase); ORM38551.1 (UDP-N-acetylglucosamine 4,6-dehydratase (inverting)); ORM38602.1 (dTDP-glucose 4,6-dehydratase); ORM38552.1 (NAD(P)-dependent oxidoreductase); ORM38553.1 (dTDP-4-dehydrorhamnose 3,5-epimerase); ORM38554.1 (Glucose-1-phosphate thymidylyltransferase); fcl (GDP-fucose synthetase); gmd (GDP-mannose 4,6-dehydratase); ORM38557.1 (Mannose-1-phosphate guanylyltransferase/mannose-6-phosphate isomerase); ORM38558.1 (NAD-dependent epimerase); ORM38559.1 (Capsular biosynthesis protein); ORM38560.1 (Hypothetical protein); ORM38561.1 (Hypothetical protein); ORM38562.1 (Hypothetical protein); ORM38564.1 (dTDP-glucose 4,6-dehydratase); glmM (Hypothetical protein) -> O-Antigen nucleotide sugar biosynthesis, and Amino sugar and nucleotide sugar metabolism
glmU (Glucosamine-1-phosphate N-acetyltransferase); glmS (Glutamine--fructose-6-phosphate aminotransferase); ORM39174.1 (Multidrug transporter); ORM39175.1 (Fructokinase); ORM39228.1 (N-acetylglucosamine-6-phosphate deacetylase); ORM39285.1 (UTP--glucose-1-phosphate uridylyltransferase); glpX (Alpha/beta hydrolase); ORM39037.1 (Mannose-6-phosphate isomerase); A2G94_05365 (Hypothetical protein); ORM38600.1 (Phosphomannomutase); A2G94_06385 (Aminotransferase); A2G94_06395 (UDP-2,4-diacetamido-2,4, 6-trideoxy-beta-L-altropyranose hydrolase); ORM38550.1 (UDP-4-amino-4, 6-dideoxy-N-acetyl-beta-L-altrosamine transaminase); ORM38551.1 (UDP-N-acetylglucosamine 4,6-dehydratase (inverting)); ORM38602.1 (dTDP-glucose 4,6-dehydratase); ORM38552.1 (NAD(P)-dependent oxidoreductase); ORM38553.1 (dTDP-4-dehydrorhamnose 3,5-epimerase); ORM38554.1 (Glucose-1-phosphate thymidylyltransferase); fcl (GDP-fucose synthetase); gmd (GDP-mannose 4,6-dehydratase); ORM38557.1 (Mannose-1-phosphate guanylyltransferase/mannose-6-phosphate isomerase); ORM38558.1 (NAD-dependent epimerase); ORM38559.1 (Capsular biosynthesis protein); ORM38564.1 (dTDP-glucose 4,6-dehydratase); glmM (Hypothetical protein) -> O-Antigen nucleotide sugar biosynthesis, and Amino sugar and nucleotide sugar metabolism
ORM39174.1 (Multidrug transporter); ORM39285.1 (UTP--glucose-1-phosphate uridylyltransferase); A2G94_05365 (Hypothetical protein); A2G94_06385 (Aminotransferase); A2G94_06395 (UDP-2,4-diacetamido-2,4, 6-trideoxy-beta-L-altropyranose hydrolase); ORM38550.1 (UDP-4-amino-4, 6-dideoxy-N-acetyl-beta-L-altrosamine transaminase); ORM38551.1 (UDP-N-acetylglucosamine 4,6-dehydratase (inverting)); ORM38602.1 (dTDP-glucose 4,6-dehydratase); ORM38552.1 (NAD(P)-dependent oxidoreductase); ORM38553.1 (dTDP-4-dehydrorhamnose 3,5-epimerase); ORM38554.1 (Glucose-1-phosphate thymidylyltransferase); fcl (GDP-fucose synthetase); gmd (GDP-mannose 4,6-dehydratase); ORM38558.1 (NAD-dependent epimerase); ORM38559.1 (Capsular biosynthesis protein); ORM38564.1 (dTDP-glucose 4,6-dehydratase) -> O-Antigen nucleotide sugar biosynthesis, and Polysaccharide biosynthetic process
ORM39174.1 (Multidrug transporter); ORM38550.1 (UDP-4-amino-4, 6-dideoxy-N-acetyl-beta-L-altrosamine transaminase); ORM38551.1 (UDP-N-acetylglucosamine 4,6-dehydratase (inverting)); ORM38602.1 (dTDP-glucose 4,6-dehydratase); ORM38552.1 (NAD(P)-dependent oxidoreductase); ORM38553.1 (dTDP-4-dehydrorhamnose 3,5-epimerase); ORM38554.1 (Glucose-1-phosphate thymidylyltransferase); fcl (GDP-fucose synthetase); gmd (GDP-mannose 4,6-dehydratase); ORM38564.1 (dTDP-glucose 4,6-dehydratase) -> O-Antigen nucleotide sugar biosynthesis
ORM39174.1 (Multidrug transporter); ORM38602.1 (dTDP-glucose 4,6-dehydratase); ORM38552.1 (NAD(P)-dependent oxidoreductase); ORM38553.1 (dTDP-4-dehydrorhamnose 3,5-epimerase); ORM38554.1 (Glucose-1-phosphate thymidylyltransferase) -> Polyketide sugar unit biosynthesis
ORM39175.1 (Fructokinase); glpX (Alpha/beta hydrolase); ORM39037.1 (Mannose-6-phosphate isomerase); ORM38600.1 (Phosphomannomutase); ORM38557.1 (Mannose-1-phosphate guanylyltransferase/mannose-6-phosphate isomerase) -> Fructose and mannose metabolism
A2G94_05315 (Haloacid dehalogenase); ORM38741.1 (Hypothetical protein); ORM38742.1 (Hypothetical protein); ORM38534.1 (Glycosyl transferase); ORM38535.1 (Glycosyl transferase family 1); ORM38536.1 (Glycosyl transferase); ORM38537.1 (Glycosyl transferase); ORM38538.1 (Glycosyl transferase); ORM38539.1 (Hypothetical protein); ORM38540.1 (Hypothetical protein); ORM38541.1 (Hypothetical protein); ORM38542.1 (Teichoic acid ABC transporter permease); ORM38544.1 (Glycosyl transferase) -> Glycosyl transferase family 2, and Glycosyl transferases group 1
ORM38537.1 (Glycosyl transferase); ORM38538.1 (Glycosyl transferase); ORM38539.1 (Hypothetical protein); ORM38540.1 (Hypothetical protein); ORM38541.1 (Hypothetical protein); ORM38542.1 (Teichoic acid ABC transporter permease) -> Glycosyl transferase family 2, and ABC-2 type transporter
lpxH (Threonine synthase); ORM39318.1 (Dolichyl-phosphate-mannose--protein mannosyltransferase); kdsA (3-deoxy-8-phosphooctulonate synthase); ORM39278.1 (3-deoxy-D-manno-octulosonate 8-phosphate phosphatase); kdsB (3-deoxy-manno-octulosonate cytidylyltransferase); orn (Hypothetical protein); ORM38836.1 (Type IV pili fiber building block protein); ORM39073.1 (LPS biosynthesis protein); ORM38837.1 (LPS biosynthesis protein); ORM38839.1 (Membrane protein insertion efficiency factor YidD); lpxC (UDP-3-O-[3-hydroxymyristoyl] N-acetylglucosamine deacetylase); ORM38746.1 (D-arabinose 5-phosphate isomerase); ORM38581.1 (3-deoxy-D-manno-octulosonic acid transferase); lpxB (lipid-A-disaccharide synthase); ORM38587.1 (acyl-[acyl-carrier-protein]--UDP-N- acetylglucosamine O-acyltransferas); lpxD (UDP-3-O-(3-hydroxymyristoyl)glucosamine N-acyltransferase); lpxK (Tetraacyldisaccharide 4'-kinase) -> Lipopolysaccharide biosynthesis
lpxH (Threonine synthase); ORM39318.1 (Dolichyl-phosphate-mannose--protein mannosyltransferase); kdsA (3-deoxy-8-phosphooctulonate synthase); ORM39278.1 (3-deoxy-D-manno-octulosonate 8-phosphate phosphatase); kdsB (3-deoxy-manno-octulosonate cytidylyltransferase); lpxC (UDP-3-O-[3-hydroxymyristoyl] N-acetylglucosamine deacetylase); ORM38746.1 (D-arabinose 5-phosphate isomerase); ORM38581.1 (3-deoxy-D-manno-octulosonic acid transferase); lpxB (lipid-A-disaccharide synthase); ORM38587.1 (acyl-[acyl-carrier-protein]--UDP-N- acetylglucosamine O-acyltransferas); lpxD (UDP-3-O-(3-hydroxymyristoyl)glucosamine N-acyltransferase); lpxK (Tetraacyldisaccharide 4'-kinase) -> Lipid A biosynthesis, and Lipopolysaccharide biosynthesis
lpxH (Threonine synthase); lpxC (UDP-3-O-[3-hydroxymyristoyl] N-acetylglucosamine deacetylase); lpxB (lipid-A-disaccharide synthase); ORM38587.1 (acyl-[acyl-carrier-protein]--UDP-N- acetylglucosamine O-acyltransferas); lpxD (UDP-3-O-(3-hydroxymyristoyl)glucosamine N-acyltransferase) -> Lipid A biosynthesis
rpsO (30S ribosomal protein S15); rpmH (Ribonuclease P protein component); rplR (50S ribosomal protein L18); rpmE (50S ribosomal protein L31); ORM38786.1 (Hypothetical protein) -> Ribosomal small subunit binding, and rRNA-binding
orn (Hypothetical protein); ORM38836.1 (Type IV pili fiber building block protein); ORM39073.1 (LPS biosynthesis protein); ORM38837.1 (LPS biosynthesis protein); ORM38839.1 (Membrane protein insertion efficiency factor YidD) -> Bacterial lipid A biosynthesis acyltransferase, and Protein carrier chaperone
lptD (LPS biosynthesis protein); ORM39130.1 (Peptidylprolyl isomerase); rsmA (16S rRNA (adenine(1518)-N(6)/adenine(1519)-N(6))- dimethyltransferase); ORM39132.1 (Diadenosine tetraphosphatase); A2G94_00480 (DNA mismatch repair protein MutL); A2G94_00545 (Hypothetical protein); ORM39164.1 (Serine permease); A2G94_01005 (Prephenate dehydratase); ORM39213.1 (Hypothetical protein); ORM39247.1 (Hypothetical protein); A2G94_01495 (23S rRNA m2A2503 methyltransferase); ORM38805.1 (Hypothetical protein); ORM38844.1 (HAD family hydrolase); A2G94_02430 (Hydrolase); ORM38847.1 (Inorganic phosphate transporter); ORM38849.1 (Hypothetical protein); bamE (Hypothetical protein); ORM38886.1 (Hypothetical protein); A2G94_02815 (Lipocalin); A2G94_02875 (Hypothetical protein); A2G94_02975 (UDP-3-O-(3-hydroxymyristoyl)glucosamine N-acyltransferase); ORM38970.1 (Hypothetical protein); ORM38977.1 (Hypothetical protein); ORM38983.1 (Activator of osmoprotectant transporter prop); ORM38992.1 (ABC transporter); A2G94_03595 (DNA processing protein DprA); A2G94_03625 (Hypothetical protein); tolR (Protein TolR); tolB (Translocation protein TolB); ORM39079.1 (Hypothetical protein); ORM39018.1 (Hypothetical protein); ORM39026.1 (Hypothetical protein); ORM39027.1 (Transcriptional regulator); A2G94_03785 (Hypothetical protein); A2G94_03950 (Glutamine amidotransferase); ORM39059.1 (Hypothetical protein); A2G94_04165 (Arylesterase); ORM38693.1 (Hypothetical protein); A2G94_05000 (Class A beta-lactamase); ORM38711.1 (1-aminocyclopropane-1-carboxylate deaminase); ORM38722.1 (Hypothetical protein); ORM38724.1 (Derived by automated computational analysis using gene prediction meth); ORM38735.1 (Hypothetical protein); ORM38736.1 (Poly-gamma-glutamate biosynthesis protein PgsC); ORM38737.1 (Poly-gamma-glutamate synthase PgsB); ORM38738.1 (MFS transporter); bamD (Hypothetical protein); A2G94_05615 (Hypothetical protein); A2G94_05950 (tRNA U-34 5-methylaminomethyl-2-thiouridine biosynthesis protein); ORM38590.1 (Hypothetical protein); bamA (Outer membrane protein assembly factor BamA); ORM38482.1 (Oxidoreductase); ORM38447.1 (Acid phosphatase); ORM38451.1 (Bcr/CflA family drug resistance efflux transporter); bamB (Outer membrane protein assembly factor BamB); ORM38453.1 (Hypothetical protein); prmC (protein-(glutamine-N5) methyltransferase, release factor-specific); ORM38400.1 (Amino acid transporter) -> Signal, and Transmembrane helix
